Selenot
Organism: Mus musculus (translated from human by orthology)
Evidence: text mining, prediction, high-throughput screens or automatic expansion of pathway diagrams; not curated as such by hand
Identifier: P62342
Protein name: Thioredoxin reductase-like selenoprotein T

Text-mined or predicted regulation:
1. Transcription factors without a cited paper, each regulates transcription of Selenot: Kmt2a, Nfe2l1 [ReMap, DoRothEA confidence D]; Nrf1 [ENCODE-proximal]